Aromatic amino acid biosynthesis in Rhodothermaceae bacterium RA

Genome GCA_001518995.2 (Other_Bacteria); 18 of 23 orthologous groups present.

- AroGA, 3-deoxy-D-arabino-heptulosonate 7-phosphate (DAHP) synthase (COG2876; EC 2.5.1.54): AWN76_007220 (ARA92970.1, 345 aa)
- AroG2, 3-deoxy-D-arabino-heptulosonate 7-phosphate (DAHP) synthase (COG3200; EC 2.5.1.54): AWN76_001885 (ARA92041.1, 449 aa)
- AroB, 3-dehydroquinate synthetase (COG0337; EC 4.2.3.4): AWN76_002525 (ARA94990.1, 335 aa), AWN76_003020 (ARA92246.1, 393 aa)
- AroQ, 3-dehydroquinate dehydratase (COG0757; EC 4.2.1.10): AWN76_011220 (ARA93676.1, 141 aa)
- AroE, Shikimate 5-dehydrogenase (COG0169; EC 1.1.1.25): AWN76_013235 (ARA94020.1, 296 aa)
- AroA, 5-enolpyruvylshikimate-3-phosphate synthase (COG0128; EC 2.5.1.19): AWN76_009535 (ARA93372.1, 426 aa)
- AroC, Chorismate synthase (COG0082; EC 4.2.3.5): AWN76_007565 (ARA93026.1, 399 aa)
- PheA, Chorismate mutase (COG1605; EC 5.4.99.5): AWN76_016505 (ARA94598.1, 128 aa)
- PheA2, Prephenate dehydratase (COG0077; EC 4.2.1.51): AWN76_010835 (ARA93603.1, 280 aa)
- TyrA, Prephenate dehydrogenase (COG0287; EC 1.3.1.12): AWN76_000190 (ARA91738.1, 368 aa)
- TrpE, Anthranilate/para-aminobenzoate synthases component I (COG0147): AWN76_004530 (ARA92506.1, 609 aa), AWN76_006055 (ARA95040.1, 499 aa)
- PabA, Anthranilate/para-aminobenzoate synthase component II (glutamine amidotransferase) (COG0512): AWN76_006070 (ARA95041.1, 199 aa)
- TrpD, Anthranilate phosphoribosyltransferase glycosyltransferase domain (COG0547; EC 2.4.2.18): AWN76_006075 (ARA92770.1, 348 aa)
- TrpF, Phosphoribosylanthranilate isomerase (COG0135; EC 5.3.1.24): AWN76_006085 (ARA92772.1, 218 aa)
- TrpC, Indole-3-glycerol phosphate synthase (COG0134; EC 4.1.1.48): AWN76_006080 (ARA92771.1, 272 aa)
- TrpA, Tryptophan synthase alpha chain (COG0159; EC 4.2.1.20): AWN76_006095 (ARA92774.1, 277 aa)
- TrpB, Tryptophan synthase beta chain (COG0133; EC 4.2.1.20): AWN76_006090 (ARA92773.1, 402 aa)
- TrpB2, Predicted alternative tryptophan synthase beta-subunit (paralog of TrpB) (COG1350; EC 4.2.1.20): AWN76_010845 (ARA93605.1, 456 aa)
Not found in this genome: AroG1 (COG0722), AroD (COG0710), AroK (COG0703), AroK2 (COG1685), AroH (COG4401)
